Brassinosteroid biosynthesis - Nymphaea colorata (blue-petal water lily)
KEGG pathway ncol00905
Organism: Nymphaea colorata (blue-petal water lily) (Eukaryotes > Plants > Basal angiosperms > Water-lily family)
Genes are placed on KEGG's reference pathway by orthology. The organism may not use every step.
Class: Metabolism > Metabolism of terpenoids and polyketides

Castasterone biosynthesis, plants, campesterol => castasterone (module M00371, complete in this genome):
1. Campesterol => 22alpha-Hydroxy-campesterol. Campesterol + Oxygen + [Reduced NADPH---hemoprotein reductase] <=> 22alpha-Hydroxy-campesterol + [Oxidized NADPH---hemoprotein reductase] + H2O (R07445, EC 1.14.14.178). Catalysed by steroid 22S-hydroxylase: 116260033; steroid 22S-hydroxylase: 116259560, 116249569.
2. 22alpha-Hydroxy-campesterol => (22S)-22-Hydroxycampest-4-en-3-one. 22alpha-Hydroxy-campesterol + [Reduced NADPH---hemoprotein reductase] + Oxygen <=> (22S)-22-Hydroxycampest-4-en-3-one + [Oxidized NADPH---hemoprotein reductase] + 2 H2O (R07446, EC 1.14.19.79). Catalysed by 3beta,22alpha-dihydroxysteroid 3-dehydrogenase: 116253817, 116256159.
3. (22S)-22-Hydroxycampest-4-en-3-one => 22alpha-Hydroxy-5alpha-campestan-3-one. (22S)-22-Hydroxycampest-4-en-3-one + NADPH + H+ <=> 22alpha-Hydroxy-5alpha-campestan-3-one + NADP+ (R07447, EC 1.3.1.22). Catalysed by steroid 5-alpha-reductase: 116256676.
4. 22alpha-Hydroxy-5alpha-campestan-3-one => 3-Dehydro-6-deoxoteasterone. 22alpha-Hydroxy-5alpha-campestan-3-one + [Reduced NADPH---hemoprotein reductase] + Oxygen <=> 3-Dehydro-6-deoxoteasterone + [Oxidized NADPH---hemoprotein reductase] + H2O (R07791, EC 1.14.14.147). Catalysed by 3-epi-6-deoxocathasterone 23-monooxygenase: 116256449, 116256903.
5. 3-Dehydro-6-deoxoteasterone <=> 6-Deoxotyphasterol. Reaction R07473. No gene is listed for this step.
6. 6-Deoxotyphasterol => 6-Deoxocastasterone. 6-Deoxotyphasterol + NADPH + H+ + Oxygen <=> 6-Deoxocastasterone + NADP+ + H2O (R07474, EC 1.14.-.-). Catalysed by typhasterol/6-deoxotyphasterol 2alpha-hydroxylase: 116262511, 116247785.
7. 6-Deoxocastasterone => 6alpha-Hydroxycastasterone. 6-Deoxocastasterone + Oxygen + [Reduced NADPH---hemoprotein reductase] <=> 6alpha-Hydroxycastasterone + H2O + [Oxidized NADPH---hemoprotein reductase] (R07450, EC 1.14.14.179). Catalysed by brassinosteroid 6-oxygenase: 116258091, 116258773.
8. 6alpha-Hydroxycastasterone => Castasterone. 6alpha-Hydroxycastasterone + Oxygen + [Reduced NADPH---hemoprotein reductase] <=> Castasterone + 2 H2O + [Oxidized NADPH---hemoprotein reductase] (R07451, EC 1.14.14.179). Catalysed by brassinosteroid 6-oxygenase: 116258091, 116258773.

Further reactions:
* Campest-4-en-3-one => 5alpha-Campestan-3-one. Campest-4-en-3-one + NADPH + H+ <=> 5alpha-Campestan-3-one + NADP+ (R07429, EC 1.3.1.22). Catalysed by steroid 5-alpha-reductase: 116256676.
* 5alpha-Campestan-3-one => 22alpha-Hydroxy-5alpha-campestan-3-one. 5alpha-Campestan-3-one + Oxygen + [Reduced NADPH---hemoprotein reductase] <=> 22alpha-Hydroxy-5alpha-campestan-3-one + [Oxidized NADPH---hemoprotein reductase] + H2O (R07453, EC 1.14.14.178). Catalysed by steroid 22S-hydroxylase: 116260033; steroid 22S-hydroxylase: 116259560, 116249569.
* 6-Deoxocathasterone => 6-Deoxoteasterone. 6-Deoxocathasterone + Oxygen <=> 6-Deoxoteasterone + H2O (R07448, EC 1.14.-.-). Catalysed by 3-epi-6-deoxocathasterone 23-monooxygenase: 116256449, 116256903.
* 3-Dehydro-6-deoxoteasterone => 3-Dehydroteasterone. 3-Dehydro-6-deoxoteasterone + 2 Oxygen + 2 [Reduced NADPH---hemoprotein reductase] <=> 3-Dehydroteasterone + 3 H2O + 2 [Oxidized NADPH---hemoprotein reductase] (R07457, EC 1.14.14.179). Catalysed by brassinosteroid 6-oxygenase: 116258091, 116258773.
* Typhasterol => Castasterone. Typhasterol + NADPH + H+ + Oxygen <=> Castasterone + NADP+ + H2O (R07470, EC 1.14.-.-). Catalysed by typhasterol/6-deoxotyphasterol 2alpha-hydroxylase: 116262511, 116247785.
* Brassinolide <=> 26-Hydroxybrassinolide (R09762, EC 1.14.-.-). Catalysed by PHYB activation tagged suppressor 1: 116255640, 116246021.
* Castasterone <=> 26-Hydroxycastasterone (R09761, EC 1.14.-.-). Catalysed by PHYB activation tagged suppressor 1: 116255640, 116246021.
* 6-Deoxoteasterone => Teasterone. 6-Deoxoteasterone + 2 Oxygen + 2 [Reduced NADPH---hemoprotein reductase] <=> Teasterone + 3 H2O + 2 [Oxidized NADPH---hemoprotein reductase] (R07455, EC 1.14.14.179). Catalysed by brassinosteroid 6-oxygenase: 116258091, 116258773.
* 6-Deoxoteasterone <=> 3-Dehydro-6-deoxoteasterone. 6-Deoxoteasterone + [Reduced NADPH---hemoprotein reductase] + Oxygen <=> 3-Dehydro-6-deoxoteasterone + [Oxidized NADPH---hemoprotein reductase] + 2 H2O (R12965, EC 1.14.19.79). Catalysed by 3beta,22alpha-dihydroxysteroid 3-dehydrogenase: 116253817, 116256159.
* 3-epi-6-Deoxocathasterone => 6-Deoxotyphasterol. 3-epi-6-Deoxocathasterone + [Reduced NADPH---hemoprotein reductase] + Oxygen <=> 6-Deoxotyphasterol + [Oxidized NADPH---hemoprotein reductase] + H2O (R07792, EC 1.14.14.147). Catalysed by 3-epi-6-deoxocathasterone 23-monooxygenase: 116256449, 116256903.
* 6-Deoxotyphasterol => Typhasterol. 6-Deoxotyphasterol + 2 Oxygen + 2 [Reduced NADPH---hemoprotein reductase] <=> Typhasterol + 3 H2O + 2 [Oxidized NADPH---hemoprotein reductase] (R07458, EC 1.14.14.179). Catalysed by brassinosteroid 6-oxygenase: 116258091, 116258773.
* Campestanol => 6-Deoxocathasterone. Campestanol + Oxygen + [Reduced NADPH---hemoprotein reductase] <=> 6-Deoxocathasterone + [Oxidized NADPH---hemoprotein reductase] + H2O (R07454, EC 1.14.14.178). Catalysed by steroid 22S-hydroxylase: 116260033; steroid 22S-hydroxylase: 116259560, 116249569.
* 6-Oxocampestanol => Cathasterone. 6-Oxocampestanol + Oxygen + NADPH <=> Cathasterone + NADP+ + H2O (R07430, EC 1.14.13.-). Catalysed by steroid 22S-hydroxylase: 116260033.
* Cathasterone => Teasterone. Cathasterone + Oxygen + Reduced acceptor <=> Teasterone + H2O + Acceptor (R07431, EC 1.14.-.-). Catalysed by 3-epi-6-deoxocathasterone 23-monooxygenase: 116256449, 116256903.
* Campest-4-en-3-one => (22S)-22-Hydroxycampest-4-en-3-one. Campest-4-en-3-one + Oxygen + [Reduced NADPH---hemoprotein reductase] <=> (22S)-22-Hydroxycampest-4-en-3-one + [Oxidized NADPH---hemoprotein reductase] + H2O (R07452, EC 1.14.14.178). Catalysed by steroid 22S-hydroxylase: 116260033; steroid 22S-hydroxylase: 116259560, 116249569.
* (22S)-22-Hydroxycampest-4-en-3-one => (22R,23R)-22,23-Dihydroxy-campest-4-en-3-one. (22S)-22-Hydroxycampest-4-en-3-one + [Reduced NADPH---hemoprotein reductase] + Oxygen <=> (22R,23R)-22,23-Dihydroxy-campest-4-en-3-one + [Oxidized NADPH---hemoprotein reductase] + H2O (R07787, EC 1.14.14.147). Catalysed by 3-epi-6-deoxocathasterone 23-monooxygenase: 116256449, 116256903.
* 22alpha-Hydroxy-campesterol => (22R,23R)-22,23-Dihydroxycampesterol. 22alpha-Hydroxy-campesterol + [Reduced NADPH---hemoprotein reductase] + Oxygen <=> (22R,23R)-22,23-Dihydroxycampesterol + [Oxidized NADPH---hemoprotein reductase] + H2O (R07786, EC 1.14.14.147). Catalysed by 3-epi-6-deoxocathasterone 23-monooxygenase: 116256449, 116256903.

Modules complete in this genome:
* Castasterone biosynthesis, plants, campesterol => castasterone (M00371)
